Organism: Acer truncatum
Source: MapMan bin assignment (PLAZA 5.0)

Component (11):
Atru.chr1.3939, Atru.chr12.1872, Atru.chr12.2371, Atru.chr13.871, Atru.chr3.1058, Atru.chr5.330, Atru.chr6.1499, Atru.chr7.1694, Atru.chr8.1613, Atru.chr9.1484, Atru.chr9.1853

Cofactor component (3):
Atru.chr12.2368, Atru.chr5.747, Atru.chr2.881

MapMan bin: RNA biosynthesis > transcriptional regulation > GRF-GIF transcription factor complex
Identifier: 15.5.50
Parent bin: RNA biosynthesis > transcriptional regulation
Child terms with annotated genes: RNA biosynthesis > transcriptional regulation > GRF-GIF transcription factor complex > component GRF (11); RNA biosynthesis > transcriptional regulation > GRF-GIF transcription factor complex > cofactor component GIF (3)
